Organism: Oryza sativa Japonica Group
Source: MapMan bin assignment (MapMan store resource 541)

Genes assigned to this bin (1):
- LOC4349923 (cleavage stimulating factor 64)

MapMan bin: RNA processing > RNA modification > mRNA polyadenylation > Cleavage Stimulatory Factor (CstF) complex > component CstF64/Rna15
Identifier: 16.2.2.3.2
Parent bin: RNA processing > RNA modification > mRNA polyadenylation > Cleavage Stimulatory Factor (CstF) complex
